AGORA2 Bacillus paralicheniformis ATCC 9945a: Inositol phosphate metabolism
Organism: Bacillus paralicheniformis ATCC 9945a
9 reactions and 6 genes.

reaction | equation | compartment | EC | gene rule | PMID
2INSD: 2-Inosose dehydratase | 2-Inosose -> D-2,3-Diketo 4-deoxy-epi-inositol + H2O | cytosol | 4.2.1.44 | BALI_RS20900 | -
DKDID: D-2,3-Diketo 4-deoxy-epi-inositol dehydratase | D-2,3-Diketo 4-deoxy-epi-inositol + H2O -> 2-deoxy-5-keto-D-gluconic acid + H+ | cytosol | 3.7.1 | BALI_RS20905 | -
5DGCLURI: 5-deoxy-glucuronate isomerase (EC 5.3.1.-) | 5-Deoxy glucuronic acid <-> 2-deoxy-5-keto-D-gluconic acid | cytosol | 5.3.1.30 | BALI_RS20915 | -
D5KGK: 2-Deoxy-5-Keto-D-gluconate kinase | ATP + 2-deoxy-5-keto-D-gluconic acid -> ADP + 6-phosphonato-5-dehydro-2-deoxy-D-gluconate(3-) + H+ | cytosol | 2.7.1.92 | BALI_RS20915 and BALI_RS20910 | -
D5KGPA: 2-Deoxy-5-keto-D-gluconate 6-phosphate aldolase | 6-phosphonato-5-dehydro-2-deoxy-D-gluconate(3-) -> Dihydroxyacetone phosphate + 3-oxopropanoate | cytosol | 4.1.2.29 | BALI_RS20875 | -
DKDID2: D-2,3-Dikety 4-deoxy-epi-inisitol dehydratase | D-2,3-Diketo 4-deoxy-epi-inositol + H2O -> 5-Deoxy glucuronic acid + H+ | cytosol | 3.7.1.22 | BALI_RS20905 | -
MI1PP: Myo-Inositol 1-Phosphatase | H2O + 1D-myo-inositol 1-phosphate(2-) -> myo-inositol + phosphate | cytosol | 3.1.3.25 | BALI_RS08400 | -
MI3PP: Myo-Inositol 3-Phosphatase | H2O + 1D-myo-inositol 3-phosphate(2-) -> myo-inositol + phosphate | cytosol | 3.1.3.25 | BALI_RS08400 | -
MI4PP: Myo-Inositol 4-Phosphatase | H2O + 1D-myo-inositol 4-phosphate(2-) -> myo-inositol + phosphate | cytosol | 3.1.3.25 | BALI_RS08400 | -

Genes: BALI_RS20900, BALI_RS20915, BALI_RS20910, BALI_RS20875, BALI_RS20905, BALI_RS08400